RNASE6
Organism: Homo sapiens
Evidence: text mining, prediction, high-throughput screens or automatic expansion of pathway diagrams; not curated as such by hand
Identifier: Q93091
Protein name: Ribonuclease K6

Text-mined or predicted regulation:
Transcription factors without a cited paper, each regulates transcription of RNASE6: ETS1, FOXA1, GATA2, PRDM14 [PAZAR, DoRothEA confidence D]; SPI1 [ARACNe-GTEx, ENCODE-proximal, PAZAR, DoRothEA confidence D]